A KEGG organism pathway
Organism: Lactococcus allomyrinae (Prokaryotes > Bacteria > Bacilli > Lactococcus)
The steps and any description are KEGG's general ones. This genome's genes are matched to them by orthology.

## Genes
* D7I46_05050: amino acid ABC transporter substrate-binding protein [K02424]
* rpoD (D7I46_00195): RNA polymerase sigma factor RpoD [K03086]

The pathway described above: Flagellar assembly - Lactococcus allomyrinae
KEGG pathway lact02040
Class: Cellular Processes > Cell motility
